MapMan bin: Coenzyme metabolism > iron-sulfur cluster assembly machinery > plastidial SUF system > transfer phase > assembly factor (IBA57)
Species: Pisum sativum
Database: MapMan bin assignment (PLAZA 5.0)
Identifier: 7.11.1.2.4
Parent bin: Coenzyme metabolism > iron-sulfur cluster assembly machinery > plastidial SUF system > transfer phase

Genes assigned to this bin (1):
- Psat7g062040
